L-arginine biosynthesis in Geobacter sulfurreducens PCA

Class: Amino-acid biosynthesis. Proteins placed by automatic annotation (unreviewed entries).

Sub-pathway: N(2)-acetyl-L-ornithine from L-glutamate
Step 4 of 4: acetylornithine transaminase (EC 2.6.1.11). Genes: argD (GSU0151, Q74GU3)
  N(2)-acetyl-L-ornithine + 2-oxoglutarate = N-acetyl-L-glutamate 5-semialdehyde + L-glutamate [RHEA:18049]

Sub-pathway: carbamoyl phosphate from bicarbonate
Step 1 of 1: carbamoyl-phosphate synthase (glutamine-hydrolyzing) (EC 6.3.5.5). Genes: carA (GSU1273, Q74DP3)
  hydrogencarbonate + L-glutamine + 2 ATP + H2O = carbamoyl phosphate + L-glutamate + 2 ADP + phosphate + 2 H(+) [RHEA:18633]
  L-glutamine + H2O = L-glutamate + NH4(+) [RHEA:15889]
Step 1 of 1: carbamoyl-phosphate synthase (glutamine-hydrolyzing) (EC 6.3.5.5); carbamoyl-phosphate synthase (ammonia) (EC 6.3.4.16). Genes: carB (GSU1276, Q74DP0)
  hydrogencarbonate + L-glutamine + 2 ATP + H2O = carbamoyl phosphate + L-glutamate + 2 ADP + phosphate + 2 H(+) [RHEA:18633]
  hydrogencarbonate + NH4(+) + 2 ATP = carbamoyl phosphate + 2 ADP + phosphate + 2 H(+) [RHEA:18029]
